Organism: Arenibacter echinorum. Proteins placed by automatic annotation (unreviewed entries).

Member: mannonate dehydratase (EC 4.2.1.8). Genes: uxuA (LV92_02759, A0A327R2P6), uxuA (LV92_02335, A0A327RBW3)
  D-mannonate = 2-dehydro-3-deoxy-D-gluconate + H2O [RHEA:20097]
Member: glucuronate isomerase (EC 5.3.1.12). Genes: uxaC (LV92_02342, A0A327R6U4)
  aldehydo-D-galacturonate = keto-D-tagaturonate [RHEA:27702]
  D-glucuronate = D-fructuronate [RHEA:13049]

Pathway: pentose and glucuronate interconversion (carbohydrate metabolism) in Arenibacter echinorum.
